A KEGG organism pathway
Organism: Natronorubrum daqingense (Prokaryotes > Archaea > Methanobacteriota > Natronorubrum)
The steps and any description are KEGG's general ones. This genome's genes are matched to them by orthology.

Reactions
* 3-Oxo-OPC8-CoA => OPC6-CoA. OPC6-CoA + Acetyl-CoA <=> CoA + 3-Oxo-OPC8-CoA (R07891, EC 2.3.1.16). Catalysed by acetyl-CoA acyltransferase: BB347_02010, BB347_07175, BB347_11330, BB347_11630, BB347_12295.
* 3-Oxo-OPC6-CoA => OPC4-CoA. OPC4-CoA + Acetyl-CoA <=> CoA + 3-Oxo-OPC6-CoA (R07895, EC 2.3.1.16). Catalysed by acetyl-CoA acyltransferase: BB347_02010, BB347_07175, BB347_11330, BB347_11630, BB347_12295.
* 3-Oxo-OPC4-CoA => (+)-7-Isojasmonic acid CoA. (+)-7-Isojasmonic acid CoA + Acetyl-CoA <=> CoA + 3-Oxo-OPC4-CoA (R07899, EC 2.3.1.16). Catalysed by acetyl-CoA acyltransferase: BB347_02010, BB347_07175, BB347_11330, BB347_11630, BB347_12295.

This pathway is alpha-Linolenic acid metabolism - Natronorubrum daqingense.
KEGG pathway hda00592
Class: Metabolism > Lipid metabolism
